# Coenzyme metabolism > molybdenum cofactor biosynthesis > modification > molybdopterin sulfurase (ABA3)

Organism: Lonicera japonica
Source: MapMan bin assignment (PLAZA 5.0)

Genes assigned to this bin (3):
- Lj8A189G27
- Lj8A189G28
- Lj8A189G30

Identifier: 7.1.4.1
Parent bin: Coenzyme metabolism > molybdenum cofactor biosynthesis > modification
